Organism: Tarenaya hassleriana
Source: MapMan bin assignment (PLAZA 5.0)

Component OEC33/PsbO (3):
THA.LOC104807997 THA.LOC104821285 THA.LOC104826717

Component OEC23/PsbP (3):
THA.LOC104800813 THA.LOC104816082 THA.LOC104826247

Component OEC16/PsbQ (2):
THA.LOC104812569, THA.LOC104813357

MapMan bin: Photosynthesis > photophosphorylation > photosystem II > PS-II complex > oxygen-evolving center (OEC) extrinsic components
Identifier: 1.1.1.2.2
Parent bin: Photosynthesis > photophosphorylation > photosystem II > PS-II complex
Child terms with annotated genes: Photosynthesis > photophosphorylation > photosystem II > PS-II complex > oxygen-evolving center (OEC) extrinsic components > component OEC33/PsbO (3); Photosynthesis > photophosphorylation > photosystem II > PS-II complex > oxygen-evolving center (OEC) extrinsic components > component OEC23/PsbP (3); Photosynthesis > photophosphorylation > photosystem II > PS-II complex > oxygen-evolving center (OEC) extrinsic components > component OEC16/PsbQ (2)
